A KEGG organism pathway
Organism: Nicotiana sylvestris (wood tobacco) (Eukaryotes > Plants > Eudicots > Nightshade family)
Genes are placed on KEGG's reference pathway by orthology. The organism may not use every step.

## Reactions
  Plastoquinol + Oxidized plastocyanin => Plastoquinone + Reduced plastocyanin. Plastoquinol + 2 Oxidized plastocyanin + 2 H+ <=> Plastoquinone + 2 Reduced plastocyanin + 4 H+ (R03817, EC 7.1.1.6). Catalysed by cytochrome b6-f complex iron-sulfur subunit: 104226732.
  Plastoquinone + H2O => Plastoquinol + Oxygen. 2 H2O + 2 Plastoquinone + 4 hn <=> Oxygen + 2 Plastoquinol (R09503, EC 1.10.3.9). Catalysed by photosystem II P680 reaction center D1 protein: psbA (3735101); photosystem II P680 reaction center D2 protein: psbD (3735104).
  Reduced plastocyanin + Oxidized ferredoxin => Oxidized plastocyanin + Reduced ferredoxin. Reduced plastocyanin + Oxidized ferredoxin + hn <=> Oxidized plastocyanin + Reduced ferredoxin (R09542, EC 1.97.1.12). Catalysed by photosystem I P700 chlorophyll a apoprotein A1: psaA (3735096); photosystem I P700 chlorophyll a apoprotein A2: psaB (3735097); photosystem I iron-sulfur center: psaC (3735098).

## Other genes on the map
  psbB (3735102): photosystem II 47 kDa protein [K02704]
  psbC (3735103): photosystem II 44 kDa protein [K02705]
  psbE (3735105): photosystem II protein V [K02707]
  psbF (3735106): photosystem II protein VI [K02708]
  psbH (3735107): photosystem II protein H [K02709]
  psbI (3735108): photosystem II protein I [K02710]
  psbJ (3735109): photosystem II protein J [K02711]
  psbK (3735110): photosystem II protein K [K02712]
  psbL (3735111): photosystem II protein L [K02713]
  psbM (3735112): photosystem II protein M [K02714]
  104210963: oxygen-evolving enhancer protein 1, chloroplastic-like [K02716]
  104212390: oxygen-evolving enhancer protein 1, chloroplastic-like [K02716]
  104219516: oxygen-evolving enhancer protein 1, chloroplastic [K02716]
  104217148: oxygen-evolving enhancer protein 2-1, chloroplastic [K02717]
  104220111: oxygen-evolving enhancer protein 2-2, chloroplastic [K02717]
  104239590: psbP-like protein 1, chloroplastic isoform X1 [K02717]
  104249728: psbP-like protein 1, chloroplastic [K02717]
  104213138: photosynthetic NDH subunit of lumenal location 2, chloroplastic isoform X1 [K08901]
  104223208: photosynthetic NDH subunit of lumenal location 3, chloroplastic [K08901]
  104238927: oxygen-evolving enhancer protein 3-2, chloroplastic-like [K08901]
  104224572: photosystem II 10 kDa polypeptide, chloroplastic [K03541]
  104247067: photosystem II 10 kDa polypeptide, chloroplastic-like [K03541]
  104222329: photosystem II 22 kDa protein, chloroplastic [K03542]
  psbT (3735114): photosystem II protein T [K02718]
  104216026: photosystem II reaction center W protein, chloroplastic-like [K02721]
  104244017: photosystem II reaction center W protein, chloroplastic-like [K02721]
  104229934: photosystem II reaction center proteins PsbY, chloroplastic [K02723]
  psbZ (3735115): photosystem II protein Z [K02724]
  104235950: photosystem II repair protein PSB27-H1, chloroplastic [K08902]
  104248764: photosystem II reaction center Psb28 protein [K08903]
  104242194: photosystem I reaction center subunit II, chloroplastic [K02692]
  104245399: photosystem I reaction center subunit II, chloroplastic-like [K02692]
  104216219: photosystem I reaction center subunit IV B, chloroplastic [K02693]
  104243298: photosystem I reaction center subunit IV A, chloroplastic [K02693]
  104227234: photosystem I reaction center subunit III, chloroplastic-like [K02694]
  104229855: photosystem I reaction center subunit III, chloroplastic-like [K02694]
  104226391: photosystem I reaction center subunit V, chloroplastic-like [K08905]
  104226392: photosystem I reaction center subunit V, chloroplastic-like [K08905]
  104227361: photosystem I reaction center subunit VI-1, chloroplastic [K02695]
  104233020: photosystem I reaction center subunit VI-2, chloroplastic [K02695]
  104239671: photosystem I reaction center subunit VI-1, chloroplastic-like precursor [K02695]
  psaI (3735099): photosystem I subunit VIII [K02696]
  psaJ (3735100): photosystem I subunit IX [K02697]
  104235699: photosystem I reaction center subunit psaK, chloroplastic [K02698]
  104241702: photosystem I reaction center subunit psaK, chloroplastic-like [K02698]
  104221829: photosystem I reaction center subunit XI, chloroplastic [K02699]
  104234039: photosystem I reaction center subunit XI, chloroplastic-like [K02699]
  104222818: photosystem I reaction center subunit N, chloroplastic [K02701]
  104237017: photosystem I subunit O-like [K14332]
  104240326: photosystem I subunit O [K14332]
  petA (3735070): cytochrome f [K02634]
  petB (3735071): cytochrome b6 [K02635]
  petD (3735072): cytochrome b6/f complex subunit IV [K02637]
  petG (3735073): cytochrome b6/f complex subunit V [K02640]
  petN (3735075): cytochrome b6/f complex subunit VIII [K03689]
  104222137: plastocyanin [K02638]
  104226609: plastocyanin A'/A'' [K02638]
  104221159: ferredoxin C 2, chloroplastic [K02639]
  104239767: ferredoxin, root R-B1-like [K02639]
  104241476: ferredoxin C 1, chloroplastic [K02639]
  104241527: ferredoxin, root R-B1 [K02639]
  104243179: ferredoxin [K02639]
  104250181: ferredoxin, root R-B1-like [K02639]
  104213691: ferredoxin--NADP reductase, root-type isozyme, chloroplastic [K02641; EC 1.18.1.2]
  104241035: ferredoxin--NADP reductase, leaf-type isozyme, chloroplastic [K02641; EC 1.18.1.2]
  104223395: cytochrome c6, chloroplastic [K08906]
  atpE (3735051): ATP synthase CF1 epsilon subunit [K02114]
  atpB (3735050): ATP synthase CF1 beta subunit [K02112; EC 7.1.2.2, 7.2.2.1]
  104212794: ATP synthase gamma chain, chloroplastic [K02115]
  104243608: ATP synthase gamma chain, chloroplastic-like [K02115]
  atpA (3735049): ATP synthase CF1 alpha subunit [K02111; EC 7.1.2.2, 7.2.2.1]
  104223887: ATP synthase subunit delta, chloroplastic isoform X3 [K02113]
  104229705: ATP synthase delta chain, chloroplastic [K02113]
  104224816: ATP synthase subunit b', chloroplastic-like [K02109]
  138870076: ATP synthase subunit b', chloroplastic-like [K02109]
  atpF (3735052): ATP synthase CF0 B subunit [K02109]
  atpH (3735053): ATP synthase CF0 C subunit [K02110]
  atpI (3735054): ATP synthase CF0 A subunit [K02108]

This pathway is Photosynthesis - Nicotiana sylvestris (wood tobacco).
KEGG pathway nsy00195
Class: Metabolism > Energy metabolism

Photosynthesis in green plants and specialized bacteria is the process of utilizing light energy to synthesize organic compounds from carbon dioxide and water. It consists of the light dependent part (light reaction) and the light independent part (dark reaction, carbon fixation). The light reaction takes place in thylakoid, a membrane-bound compartment inside chloroplasts and cyanobacteria. The light energy is used by photosystems I and II to generate proton motive force and reducing power (NADPH or NADH). The proton motive force is used by ATP synthase to generate ATP, essentially in the same way as the mitochondrial respiratory chain. The supplies of ATP and NAD(P)H are then used to fix carbon dioxide.

## Modules complete in this genome
  F-type ATPase, prokaryotes and chloroplasts (M00157)
  Photosystem II (M00161)
  Photosystem I (M00163)
